# Stat1
Organism: Mus musculus (translated from human by orthology)
Evidence: text mining, prediction, high-throughput screens or automatic expansion of pathway diagrams; not curated as such by hand
Identifier: P42225
Protein name: Signal transducer and activator of transcription 1

Text-mined or predicted regulation:
1. Phosphorylation at Tyr701 by Ifng [NCI-PID, REACH, RLIMS-P, Sparser; PMID 10707961, 11897494, 14517275, 14978237, 17986321, 17997851, 18566411, 18950705, 19041714, 19846878, 20087684, 20171739, 21429244, 22162832, 22178447, 22425562, 23285134, 23657944, 23840250, 24366643, 24777831, 25753288, 25950470, 26113305, 26467650, 26901336, 26934444, 27378243, 27570112, 28143527, 28430601, 28445952, 29751820, 29796172, 29925830, 31201357, 31678681, 31861612, 32290500, 33644712, 33731692, 9454765, 9649436]; Ifnb1 [REACH, Sparser; PMID 12068083, 17488182, 19174562, 22816309, 24166946, 25885435, 25892232, 32244308, 32351706, 34248923]; Cyld [NCI-PID; PMID 10848577, 12917689, 12917690, 12917691, 16543241, 16603398, 8565075, 8612133, 9915703]; Ifngr1 [Sparser; PMID 20171739, 22162832, 23285134, 24366643, 24777831, 26934444, 27378243, 28143527, 28445952]; Stat1 [REACH, RLIMS-P, Reactome, Sparser; PMID 15182726, 16934001, 19450559, 21677781, 24009872, 29270166, 33731692]; Eif2a [NCI-PID; PMID 12138178, 16431927, 19171783]; Tlr4 [REACH; PMID 12686553, 16953975, 29230038]; Ptpn6 [Reactome; PMID 10022928, 8524272]; Egf [BEL-Large-Corpus, REACH, Sparser; PMID 19168569, 22162832]; Lif [REACH; PMID 23122949, 28430601]; Parp9 [REACH, Sparser; PMID 24886089, 26654227]; Tnf [REACH, Sparser; PMID 28676732, 31900460]; Osm [REACH, Sparser; PMID 25986861, 32864202]; Mapk14 [NCI-PID; PMID 10201984]; Socs3 [Reactome; PMID 12754505]; Il10 [REACH; PMID 25762897]; Gas6 [REACH, Sparser; PMID 27406916]; Rhoh [REACH; PMID 20738848]; Ifnl2 [REACH; PMID 28659914]; Ifnl3 [REACH; PMID 28659914]; Il17a [REACH; PMID 26677135]; Ppp3r1 [REACH, Sparser; PMID 25950470]; Tlr9 [REACH; PMID 25812014]; Prkdc [REACH; PMID 25812014]; Tlr3 [REACH; PMID 29230038]; Lpl [REACH; PMID 15994321]; Pias2 [REACH; PMID 28471454]; Il1b [REACH; PMID 32341343]; Il18 [REACH; PMID 32341343]; Cdk1 [REACH; PMID 32209571]; Tp53 [REACH; PMID 31506076]; Dapk3 [REACH; PMID 33767426]; Sting1 [REACH; PMID 33767426]; Il11 [REACH; PMID 22235337]; Casc3 [REACH; PMID 30967527]; Sgk1 [REACH; PMID 19609277]; Il4 [Sparser; PMID 30291166]; Il13 [Sparser; PMID 30291166]; Serpine1 [Sparser; PMID 27659097]; Ifna15 [Sparser; PMID 22306001]; Ifna11 [Sparser; PMID 22306001]; Ifna16 [Sparser; PMID 22306001]; Ifna5 [Sparser; PMID 22306001]; Ifnab [Sparser; PMID 22306001]; Ifna2 [Sparser; PMID 22306001]; Ifna6 [Sparser; PMID 22306001]; Ifna9 [Sparser; PMID 22306001]; Ifna13 [Sparser; PMID 22306001]; Ifna12 [Sparser; PMID 22306001]; Ifna14 [Sparser; PMID 22306001]; Ifna7 [Sparser; PMID 22306001]; Ifna4 [Sparser; PMID 22306001]; Ifna1 [Sparser; PMID 22306001]; Adam17 [Sparser; PMID 29686406]; Il27 [Sparser; PMID 26168835]; Ntm [Sparser; PMID 30952894]; Tgfb1 [Sparser; PMID 29751820]; Rsad2 [Sparser; PMID 27385120]; Tor1a [Sparser; PMID 27862996]; Il6 [Sparser; PMID 17997851]; Alk [Li2012]; Cep43 [Reactome]
2. Phosphorylation at Ser708 by Ifnb1 [REACH; PMID 30791439]
3. Phosphorylation at Ser727 by Ifng [BEL-Large-Corpus, REACH, RLIMS-P, Sparser; PMID 10645003, 10707961, 11960596, 11972023, 12725866, 15051500, 17947699, 18566411, 20087684, 22162832, 22823229, 23013371, 23352233, 23562842, 23840250, 24366643, 24443556, 24608040, 24777831, 25753288, 25950470, 26113305, 26677135, 27378243, 29662014, 29751820, 31202985, 31495563, 31678681, 31717492, 9649436]; Cyld [NCI-PID; PMID 10848577, 12917689, 12917690, 12917691, 16543241, 16603398, 8565075, 8612133, 9915703]; Ifngr1 [Sparser; PMID 22162832, 23352233, 24443556, 24608040, 24777831, 26113305, 27378243]; Ifnb1 [REACH, Sparser; PMID 12068083, 22194884, 23352233, 23933255, 25892232, 26353965]; Tnf [REACH, Sparser; PMID 14516727, 19393330, 20173389, 31717492]; Stat1 [REACH, Sparser; PMID 25753288, 30443247, 32341343]; Egf [REACH, Sparser; PMID 22162832, 28542650, 31717492]; Tlr4 [REACH, Sparser; PMID 16953975, 29071017]; Tlr7 [REACH, Sparser; PMID 17785783, 25848864]; Eif2ak2 [REACH, RLIMS-P, Sparser; PMID 16516295, 23597922]; Tnfsf11 [REACH, Sparser; PMID 15585657, 30275408]; Slc2a1 [REACH, Sparser; PMID 20504369, 34560245]; Jak2 [REACH; PMID 19508864]; Tyk2 [REACH, Sparser; PMID 32694928]; Mapk8 [REACH; PMID 14963018]; Il17a [REACH; PMID 26677135]; Ppp3r1 [REACH, Sparser; PMID 25950470]; Lif [REACH; PMID 23122949]; Lpl [REACH; PMID 15994321]; Osm [REACH, Sparser; PMID 28560754]; Il1b [REACH; PMID 12051728]; Casc3 [REACH; PMID 30967527]; Sgk1 [REACH; PMID 19609277]; Il13 [REACH, Sparser; PMID 20861348]; Ifna15 [RLIMS-P; PMID 22435755]; Ifna11 [RLIMS-P; PMID 22435755]; Ifna16 [RLIMS-P; PMID 22435755]; Ifna5 [RLIMS-P; PMID 22435755]; Ifnab [RLIMS-P; PMID 22435755]; Ifna2 [RLIMS-P; PMID 22435755]; Ifna6 [RLIMS-P; PMID 22435755]; Ifna9 [RLIMS-P; PMID 22435755]; Ifna13 [RLIMS-P; PMID 22435755]; Ifna12 [RLIMS-P; PMID 22435755]; Ifna14 [RLIMS-P; PMID 22435755]; Ifna7 [RLIMS-P; PMID 22435755]; Ifna4 [RLIMS-P; PMID 22435755]; Ifna1 [RLIMS-P; PMID 22435755]; Adam17 [Sparser; PMID 19393330]; Tgfb1 [Sparser; PMID 29751820]; Tor1a [REACH, Sparser; PMID 27862996]; Tlr2 [REACH; PMID 16953975]; Rit1 [REACH; PMID 18957053]; Pik3ca [REACH; PMID 25753288]; Map2k1 [REACH; PMID 14963018]; Irak1 [REACH; PMID 12856330]; Mtor [REACH, Sparser; PMID 27966526]; Pa2g4 [REACH; PMID 18378670]; Ptk2b [REACH; PMID 11929133]; Rac2 [REACH; PMID 28139375]; Cdk19 [REACH; PMID 31495563]; Trem2 [REACH; PMID 34878838]; Ttn [REACH; PMID 31717492]; Cdk9 [Sparser; PMID 23352233]; Ifngr2 [Sparser; PMID 19174562]; Kcna3 [Sparser; PMID 28651603]; Duox1 [Sparser; PMID 10707961]; Pcsk7 [Sparser; PMID 28262979]; Gsk3b [KEA; PMID 17570479]; Ptpn2 [Reactome]